Chondroitin sulfate biosynthesis in Globodera pallida

Class: Glycan metabolism. Proteins placed by automatic annotation (unreviewed entries).

Member: protein xylosyltransferase (EC 2.4.2.26). Genes: A0A183C899, A0A183CU05
  L-seryl-[protein] + UDP-alpha-D-xylose = 3-O-(beta-D-xylosyl)-L-seryl-[protein] + UDP + H(+) [RHEA:50192]
